DTTP biosynthesis in Tessaracoccus lapidicaptus

Class: Pyrimidine metabolism. Proteins placed by automatic annotation (unreviewed entries).

Member: thymidylate synthase (EC 2.1.1.45). Genes: thyA (BCR15_01415, A0A1C0AQG1)
  dUMP + (6R)-5,10-methylene-5,6,7,8-tetrahydrofolate = 7,8-dihydrofolate + dTMP [RHEA:12104]
